Fatty acid synthesis in Bacillus koreensis DSM 16467
Subsystem of EMBL GEMs Bacillus koreensis DSM 16467, a genome-scale metabolic model of Bacillus koreensis DSM 16467. It holds 5 reactions and 6 genes.
The model file names no subsystems; reactions are grouped by the subsystem or pathway that their identifiers have in BiGG, VMH, KEGG or MetaCyc, so a group may be only a fragment of its pathway.

1. Fatty acid biosynthesis (n-C14:1)
   Dodecanoyl-ACP (n-C12:0ACP) + 2 H+ + Malonyl-[acyl-carrier protein] + NADPH → Acyl carrier protein + CO2 + H2O + NADP+ + Cis-tetradec-7-enoyl-[acyl-carrier protein] (n-C14:1)  (cytosol)

2. Fatty acid biosynthesis (n-C20:0)
   3 H+ + Malonyl-[acyl-carrier protein] + 2 NADPH + Octadecanoyl-ACP (n-C18:0ACP) → Acyl carrier protein + CO2 + H2O + 2 NADP+ + Eicosanoyl-ACP (n-C20:0)  (cytosol)

3. B-ketoacyl synthetase (octadecanoate), EC 2.3.1.41
   Acetyl-CoA + 23 H+ + 8 Malonyl-CoA + 16 NADPH → 8 CO2 + 9 CoA + 7 H2O + 16 NADP+ + Octadecanoate (n-C18:0)  (cytosol)
   Genes: WP_053399437.1 and WP_053400448.1 and WP_053401736.1 and WP_053401737.1 and WP_053403037.1 and WP_053403693.1

4. B-ketoacyl synthetase (n-C18:1)
   Acetyl-CoA + 22 H+ + 8 Malonyl-CoA + 15 NADPH → 8 CO2 + 9 CoA + 7 H2O + 15 NADP+ + Octadecenoate (n-C18:1)  (cytosol)
   Genes: WP_053399437.1 and WP_053400448.1 and WP_053401736.1 and WP_053401737.1 and WP_053403037.1 and WP_053403693.1

5. B-ketoacyl synthetase (n-C16:1)
   Acetyl-CoA + 19 H+ + 7 Malonyl-CoA + 13 NADPH → 7 CO2 + 8 CoA + 6 H2O + Hexadecenoate (n-C16:1) + 13 NADP+  (cytosol)
   Genes: WP_053399437.1 and WP_053400448.1 and WP_053401736.1 and WP_053401737.1 and WP_053403037.1 and WP_053403693.1